One subsystem of Path2Models BMID000000140306, a genome-scale metabolic model of Paenibacillus terrae (strain HPL-003): 25 reactions and 38 genes.
The model assigns no subsystems; reactions are grouped by the KEGG pathway of their KEGG reaction, so a group may be only a fragment of its pathway. Arrows are two-way because the pipeline did not curate directions.

reaction | equation | compartment | EC | gene rule | PMID
L-2,4-diaminobutyrate:2-oxoglutarate 4-aminotransferase | 2-oxoglutarate + L-2,4-diazaniumylbutyrate <-> L-aspartate 4-semialdehyde + L-glutamate | intracellular | 2.6.1.-, 2.6.1.76 | HPL003_22390 | -
L-Aspartate-4-semialdehyde:NADP+ oxidoreductase (phosphorylating) | H(+) + 4-phosphonato-L-aspartic acid(2-) + NADPH <-> L-aspartate 4-semialdehyde + NADP(+) + phosphate | intracellular | 1.2.1.11 | HPL003_18440 | -
L-Homoserine:NAD+ oxidoreductase | H(+) + NADH(2-) + L-aspartate 4-semialdehyde <-> L-homoserine zwitterion + NAD(+) | intracellular | 1.1.1.3 | HPL003_00025 | -
ATP:L-homoserine O-phosphotransferase | H(+) + O-phosphonato-L-homoserine(2-) + ADP <-> ATP + L-homoserine zwitterion | intracellular | 2.7.1.39 | HPL003_00020 | -
L-homoserine:NADP+ oxidoreductase | H(+) + L-aspartate 4-semialdehyde + NADPH <-> L-homoserine zwitterion + NADP(+) | intracellular | 1.1.1.3 | HPL003_00025 | -
3-Phospho-D-glycerate:NAD+ 2-oxidoreductase | H(+) + NADH(2-) + 3-phospho-hydroxypyruvate <-> 3-phospho-D-glycerate + NAD(+) | intracellular | 1.1.1.95 | HPL003_23565 | -
2-Phospho-D-glycerate 2,3-phosphomutase | 3-phospho-D-glycerate <-> 2-phospho-D-glycerate | intracellular | 5.4.2.1, 5.4.2.4 | HPL003_05835 or HPL003_07995 or HPL003_08395 or HPL003_10485 or HPL003_23320 or HPL003_26410 | -
ATP:(R)-glycerate 3-phosphotransferase | H(+) + 3-phospho-D-glycerate + ADP <-> D-glycerate + ATP | intracellular | 2.7.1.31 | HPL003_06910 | -
dihydrolipoylprotein:NAD+ oxidoreductase | H(+) + NADH(2-) + lipoylprotein <-> dihydrolipoylprotein + NAD(+) | intracellular | 1.8.1.4 | HPL003_20290 or HPL003_23830 | -
S-aminomethyldihydrolipoylprotein:(6S)-tetrahydrofolate aminomethyltransferase (ammonia-forming) | NH4(+) + dihydrolipoylprotein + (6R)-5,10-methylenetetrahydrofolate <-> (6S)-5,6,7,8-tetrahydrofolate + S(8)-aminomethyldihydrolipoylprotein | intracellular | 2.1.2.10 | HPL003_27550 or HPL003_04815 | -
glycine:lipoylprotein oxidoreductase (decarboxylating and acceptor-aminomethylating) | CO(2) + S(8)-aminomethyldihydrolipoylprotein <-> glycine + lipoylprotein | intracellular | 1.4.4.2 | HPL003_27555 or HPL003_27560 | -
L-Allothreonine acetaldehyde-lyase | glycine + acetaldehyde <-> L-allothreonine zwitterion | intracellular | 4.1.2.48, 4.1.2.49, 4.1.2.5 | HPL003_03435 | -
sarcosine:oxygen oxidoreductase (demethylating) | H2O + sarcosine + dioxygen <-> hydrogen peroxide + glycine + formaldehyde | intracellular | 1.5.3.1 | HPL003_12935 or HPL003_12960 or HPL003_12965 | -
sarcosine:electron-transfer flavoprotein oxidoreductase (demethylating) | H2O + Electron-transferring flavoprotein + sarcosine <-> a reduced electron-transfer flavoprotein + glycine + formaldehyde | intracellular | 1.5.8.3 | HPL003_12935 or HPL003_12960 or HPL003_12965 | -
5,10-Methylenetetrahydrofolate:glycine hydroxymethyltransferase | (6R)-5,10-methylenetetrahydrofolate + H2O + glycine <-> L-serine + (6S)-5,6,7,8-tetrahydrofolate | intracellular | 2.1.2.1 | HPL003_04815 or HPL003_27550 | -
L-serine ammonia-lyase | NH4(+) + pyruvate <-> L-serine | intracellular | 4.2.1.13, 4.3.1.15, 4.3.1.17, 4.3.1.19 | HPL003_02390 or HPL003_09605 or HPL003_09610 or HPL003_11900 | -
CDP-diacylglycerol:L-serine 3-phosphatidyltransferase | H(+) + CMP + 3-sn-phosphatidyl-L-serine <-> a CDP-diacylglycerol + L-serine | intracellular | 2.7.8.8 | HPL003_04035 or HPL003_10940 | -
L-serine hydro-lyase [adding 1-C-(indol-3-yl)glycerol 3-phosphate; L-tryptophan and glyceraldehyde-3-phosphate-forming] | H2O + D-glyceraldehyde 3-phosphate + L-tryptophan zwitterion <-> L-serine + (1S,2R)-1-C-(indol-3-yl)glycerol 3-phosphate(2-) | intracellular | 4.2.1.20 | HPL003_23345 or HPL003_23350 | -
L-Serine:glyoxylate aminotransferase | L-serine + glyoxylate <-> glycine + 3-hydroxypyruvate | intracellular | 2.6.1.45 | HPL003_04815 | -
L-threonine acetaldehyde-lyase (glycine-forming) | glycine + acetaldehyde <-> L-threonine zwitterion | intracellular | 4.1.2.48, 4.1.2.5 | HPL003_03435 | -
L-threonine ammonia-lyase (2-oxobutanoate-forming) | NH4(+) + 2-oxobutanoate <-> L-threonine zwitterion | intracellular | 4.3.1.19 | HPL003_11900 | -
O-phospho-L-homoserine phosphate-lyase (adding water;L-threonine-forming) | O-phosphonato-L-homoserine(2-) + H2O <-> L-threonine zwitterion + phosphate | intracellular | 4.2.3.1, 4.2.99.2 | HPL003_26765 | -
3-Phosphoserine:2-oxoglutarate aminotransferase | 2-oxoglutarate + O-phospho-L-serine <-> 3-phospho-hydroxypyruvate + L-glutamate | intracellular | 2.6.1.52 | HPL003_15740 | -
ATP:L-aspartate 4-phosphotransferase | ATP + L-aspartate(1-) <-> 4-phosphonato-L-aspartic acid(2-) + ADP | intracellular | 2.7.2.4 | HPL003_18445 or HPL003_24145 | -
Trimethylaminoacetate:L-homosysteine S-methyltransferase | homocysteine zwitterion + betaine <-> N,N-dimethylglycine zwitterion + L-methionine zwitterion | intracellular | 2.1.1.5 | HPL003_05390 or HPL003_06625 or HPL003_20120 or HPL003_24490 | -

Genes: HPL003_05835, HPL003_07995, HPL003_08395, HPL003_10485, HPL003_23320, HPL003_26410, HPL003_22390, HPL003_06910, HPL003_23565, HPL003_03435, HPL003_18445, HPL003_24145, HPL003_15740, HPL003_12935, HPL003_12960, HPL003_12965, HPL003_04815, HPL003_27550, HPL003_11900, HPL003_26765, HPL003_18440, HPL003_02390, HPL003_09605, HPL003_09610, HPL003_00020, HPL003_27555, HPL003_27560, HPL003_00025, HPL003_20290, HPL003_23830, HPL003_04035, HPL003_10940, HPL003_23345, HPL003_23350, HPL003_05390, HPL003_06625, HPL003_20120, HPL003_24490

Subsystem: Glycine, serine and threonine metabolism